EMBL GEMs Vibrio coralliilyticus OCN014: Transport, Outer Membrane Porin
Organism: Vibrio coralliilyticus OCN014
199 reactions and 11 genes.
The model file names no subsystems; reactions are grouped by the subsystem or pathway that their identifiers have in BiGG, VMH, KEGG or MetaCyc, so a group may be only a fragment of its pathway.

1. 23cAMP transport via diffusion (extracellular to periplasm)
   2',3'-Cyclic AMP [extracellular space] <=> 2',3'-Cyclic AMP [periplasm]
   Genes: WP_038509741.1

2. 23cCMP transport via diffusion (extracellular to periplasm)
   2',3'-Cyclic CMP [extracellular space] <=> 2',3'-Cyclic CMP [periplasm]
   Genes: WP_038509741.1

3. 23cGMP transport via diffusion (extracellular to periplasm)
   2',3'-Cyclic GMP [extracellular space] <=> 2',3'-Cyclic GMP [periplasm]
   Genes: WP_038509741.1

4. 23cUMP transport via diffusion (extracellular to periplasm)
   2',3'-Cyclic UMP [extracellular space] <=> 2',3'-Cyclic UMP [periplasm]
   Genes: WP_038509741.1

5. 3AMP transport via diffusion (extracellular to periplasm)
   3'-AMP [extracellular space] <=> 3'-AMP [periplasm]
   Genes: WP_038509741.1

6. 3CMP transport via diffusion (extracellular to periplasm)
   3'-cmp [extracellular space] <=> 3'-cmp [periplasm]
   Genes: WP_038509741.1

7. 3GMP transport via diffusion (extracellular to periplasm)
   3'-GMP [extracellular space] <=> 3'-GMP [periplasm]
   Genes: WP_038509741.1

8. 3 hydroxyphenylacetic acid transport via diffusion extracellular to periplasm
   3 Hydroxyphenylacetic acid [extracellular space] <=> 3 Hydroxyphenylacetic acid [periplasm]
   Genes: WP_006962647.1 or WP_038509741.1 or WP_038510546.1

9. LalaDgluMdap (tripeptide) transport via diffusion (extracellular to periplasm)
   L-alanine-D-glutamate-meso-2,6-diaminoheptanedioate [extracellular space] <=> L-alanine-D-glutamate-meso-2,6-diaminoheptanedioate [periplasm]
   Genes: WP_038509741.1

10. 3UMP transport via diffusion (extracellular to periplasm)
   3'-UMP [extracellular space] <=> 3'-UMP [periplasm]
   Genes: WP_038509741.1

11. 4-hydroxyphenylacetaldehyde transport via diffusion (extracellular to periplasm)
   4-Hydroxyphenylacetaldehyde [extracellular space] <=> 4-Hydroxyphenylacetaldehyde [periplasm]
   Genes: WP_038509741.1

12. LalaDgluMdapDala (pentapeptide) transport via diffusion (extracellular to periplasm)
   L-alanine-D-glutamate-meso-2,6-diaminoheptanedioate-D-alanine [extracellular space] <=> L-alanine-D-glutamate-meso-2,6-diaminoheptanedioate-D-alanine [periplasm]
   Genes: WP_038509741.1

13. 5-Dehydro-D-gluconate transport via diffusion (extracellular to periplasm)
   5-Dehydro-D-gluconate [extracellular space] <=> 5-Dehydro-D-gluconate [periplasm]
   Genes: WP_038509741.1

14. 4-aminobutyrate transport via diffusion (extracellular to periplasm)
   4-Aminobutanoate [extracellular space] <=> 4-Aminobutanoate [periplasm]
   Genes: WP_038509741.1

15. Acetaldehyde transport via diffusion (extracellular to periplasm)
   Acetaldehyde [extracellular space] <=> Acetaldehyde [periplasm]
   Genes: WP_038509741.1

16. N-acetyl-D-galactosamine 1-phosphate transport via diffusion (extracellular to periplasm)
   N-Acetyl-D-galactosamine 1-phosphate [extracellular space] <=> N-Acetyl-D-galactosamine 1-phosphate [periplasm]
   Genes: WP_038509741.1

17. N-acetyl-D-glucosamine 1-phosphate transport via diffusion (extracellular to periplasm)
   N-Acetyl-D-glucosamine 1-phosphate [extracellular space] <=> N-Acetyl-D-glucosamine 1-phosphate [periplasm]
   Genes: WP_038509741.1

18. N-Acetyl-D-glucosamine transport via diffusion (extracellular to periplasm)
   N-Acetyl-D-glucosamine [extracellular space] <=> N-Acetyl-D-glucosamine [periplasm]
   Genes: WP_038509741.1

19. O-Acetyl-L-serine transport via diffusion (extracellular to periplasm)
   O-Acetyl-L-serine [extracellular space] <=> O-Acetyl-L-serine [periplasm]
   Genes: WP_038509741.1

20. Acetate transport via diffusion (extracellular to periplasm)
   Acetate [extracellular space] <=> Acetate [periplasm]
   Genes: WP_038509741.1 or P6988_RS07450 or WP_040121705.1

21. Adenine transport via diffusion (extracellular to periplasm)
   Adenine [extracellular space] <=> Adenine [periplasm]
   Genes: WP_038509741.1

22. Agmatine transport via diffusion (extracellular to periplasm)
   Agmatine [extracellular space] <=> Agmatine [periplasm]
   Genes: WP_038509741.1

23. Alpha-ketoglutarate transport via diffusion (extracellular to periplasm)
   2-Oxoglutarate [extracellular space] <=> 2-Oxoglutarate [periplasm]
   Genes: WP_038509741.1

24. D-alanyl-D-alanine (DalaDala) transport via diffusion (extracellular to periplasm)
   D-Alanyl-D-alanine [extracellular space] <=> D-Alanyl-D-alanine [periplasm]
   Genes: WP_038509741.1

25. L-alanine transport via diffusion (extracellular to periplasm)
   L-Alanine [extracellular space] <=> L-Alanine [periplasm]
   Genes: WP_038509741.1

26. AMP transport via diffusion (extracellular to periplasm)
   AMP [extracellular space] <=> AMP [periplasm]
   Genes: WP_038509741.1

27. GlcNAc-anhMurNAc transport via diffusion (extracellular to periplasm)
   N-Acetyl-D-glucosamine(anhydrous)N-Acetylmuramic acid [extracellular space] <=> N-Acetyl-D-glucosamine(anhydrous)N-Acetylmuramic acid [periplasm]
   Genes: WP_038509741.1

28. L-arabinose transport via diffusion (extracellular to periplasm)
   L-Arabinose [extracellular space] <=> L-Arabinose [periplasm]
   Genes: WP_038509741.1

29. L-arginine transport via diffusion (extracellular to periplasm)
   L-Arginine [extracellular space] <=> L-Arginine [periplasm]
   Genes: WP_038509741.1

30. L-asparagine transport via diffusion (extracellular to periplasm)
   L-Asparagine [extracellular space] <=> L-Asparagine [periplasm]
   Genes: WP_038509741.1

31. Arsenite transport via diffusion (extracellular to periplasm)
   Arsenite [extracellular space] <=> Arsenite [periplasm]
   Genes: WP_038509741.1

32. L-aspartate transport via diffusion (extracellular to periplasm)
   L-Aspartate [extracellular space] <=> L-Aspartate [periplasm]
   Genes: WP_038509741.1

33. Butyrate transport via diffusion (extracellular to periplasm)
   Butyrate (n-C4:0) [extracellular space] <=> Butyrate (n-C4:0) [periplasm]
   Genes: WP_038509741.1 or P6988_RS07450 or WP_040121705.1

34. Calcium (Ca+2) transport via diffusion (extracellular to periplasm), EC 3.6.3.8
   Calcium [extracellular space] <=> Calcium [periplasm]
   Genes: WP_038509741.1 or P6988_RS07450 or WP_040121705.1

35. Cadmium (Cd+2) transport via diffusion (extracellular to periplasm)
   Cadmium [extracellular space] <=> Cadmium [periplasm]
   Genes: WP_038509741.1 or P6988_RS07450 or WP_040121705.1

36. L-Cysteinylglycine transport via diffusion (extracellular to periplasm)
   Cys-Gly [extracellular space] <=> Cys-Gly [periplasm]
   Genes: WP_038509741.1

37. Choline transport via diffusion (extracellular to periplasm)
   Choline [extracellular space] <=> Choline [periplasm]
   Genes: WP_038509741.1

38. Chitobiose transport via diffusion (extracellular to periplasm)
   N,N'-diacetylchitobiose [extracellular space] <=> N,N'-diacetylchitobiose [periplasm]
   Genes: WP_038509741.1

39. Chloride (Cl-1) transport via diffusion (extracellular to periplasm)
   Chloride [extracellular space] <=> Chloride [periplasm]
   Genes: WP_038509741.1 or P6988_RS07450 or WP_040121705.1

40. CMP transport via diffusion (extracellular to periplasm)
   CMP [extracellular space] <=> CMP [periplasm]
   Genes: WP_038509741.1

41. Chloramphenicol transport via diffusion (extracellular to periplasm)
   Chloramphenicol [extracellular space] <=> Chloramphenicol [periplasm]
   Genes: WP_038509741.1

42. CO2 transport via diffusion (extracellular to periplasm)
   CO2 [extracellular space] <=> CO2 [periplasm]
   Genes: WP_038509741.1 or P6988_RS07450 or WP_040121705.1

43. Cobalt (Co+2) transport via diffusion (extracellular to periplasm)
   Co2+ [extracellular space] <=> Co2+ [periplasm]
   Genes: WP_038509741.1 or P6988_RS07450 or WP_040121705.1

44. Cytosine transport via diffusion (extracellular to periplasm)
   Cytosine [extracellular space] <=> Cytosine [periplasm]
   Genes: WP_038509741.1

45. Copper (Cu+2) transport via diffusion (extracellular to periplasm)
   Cu2+ [extracellular space] <=> Cu2+ [periplasm]
   Genes: WP_038509741.1 or P6988_RS07450 or WP_040121705.1

46. Copper (Cu+1) transport via diffusion (extracellular to periplasm)
   Cu+ [extracellular space] <=> Cu+ [periplasm]
   Genes: WP_038509741.1 or P6988_RS07450 or WP_040121705.1

47. L-cysteine transport via diffusion (extracellular to periplasm)
   L-Cysteine [extracellular space] <=> L-Cysteine [periplasm]
   Genes: WP_038509741.1

48. Cytidine transport via diffusion (extracellular to periplasm)
   Cytidine [extracellular space] <=> Cytidine [periplasm]
   Genes: WP_038509741.1

49. D-Alanine transport via diffusion (extracellular to periplasm)
   D-Alanine [extracellular space] <=> D-Alanine [periplasm]
   Genes: WP_038509741.1

50. DAMP transport via diffusion (extracellular to periplasm)
   DAMP [extracellular space] <=> DAMP [periplasm]
   Genes: WP_038509741.1

51. D-arabinose transport via diffusion (extracellular to periplasm)
   D Arabinose [extracellular space] <=> D Arabinose [periplasm]
   Genes: WP_006962647.1 or WP_038509741.1 or WP_038510546.1

52. Decanoate transport via diffusion (extracellular to periplasm)
   Decanoate (n-C10:0) [extracellular space] <=> Decanoate (n-C10:0) [periplasm]
   Genes: WP_038509741.1

53. DCMP transport via diffusion (extracellular to periplasm)
   DCMP [extracellular space] <=> DCMP [periplasm]
   Genes: WP_038509741.1

54. 2-dehydro-3-deoxy-D-gluconate transport via diffusion (extracellular to periplasm)
   2-Dehydro-3-deoxy-D-gluconate [extracellular space] <=> 2-Dehydro-3-deoxy-D-gluconate [periplasm]
   Genes: WP_038509741.1

55. DGMP transport via diffusion (extracellular to periplasm)
   DGMP [extracellular space] <=> DGMP [periplasm]
   Genes: WP_038509741.1

56. Deoxyguanosine transport via diffusion (extracellular to periplasm)
   Deoxyguanosine [extracellular space] <=> Deoxyguanosine [periplasm]
   Genes: WP_038509741.1

57. DIMP transport via diffusion (extracellular to periplasm)
   DIMP [extracellular space] <=> DIMP [periplasm]
   Genes: WP_038509741.1

58. Deoxyinosine transport via diffusion (extracellular to periplasm)
   Deoxyinosine [extracellular space] <=> Deoxyinosine [periplasm]
   Genes: WP_038509741.1

59. D-lactate transport via diffusion (extracellular to periplasm)
   D-Lactate [extracellular space] <=> D-Lactate [periplasm]
   Genes: WP_038509741.1

60. Dimethyl sulfoxide transport via diffusion (extracellular to periplasm)
   Dimethyl sulfoxide [extracellular space] <=> Dimethyl sulfoxide [periplasm]
   Genes: WP_038509741.1

61. Dimethyl sulfide transport via diffusion (extracellular to periplasm)
   Dimethyl sulfide [extracellular space] <=> Dimethyl sulfide [periplasm]
   Genes: WP_038509741.1

62. Doxorubicin transport via diffusion (extracellular to periplasm)
   Doxorubicin [extracellular space] <=> Doxorubicin [periplasm]
   Genes: WP_038509741.1

63. DTMP transport via diffusion (extracellular to periplasm)
   DTMP [extracellular space] <=> DTMP [periplasm]
   Genes: WP_038509741.1

64. DUMP transport via diffusion (extracellular to periplasm)
   DUMP [extracellular space] <=> DUMP [periplasm]
   Genes: WP_038509741.1

65. Ethanolamine transport via diffusion (extracellular)
   Ethanolamine [extracellular space] <=> Ethanolamine [periplasm]
   Genes: WP_038509741.1

66. Ethanol transport via diffusion (extracellular to periplasm)
   Ethanol [extracellular space] <=> Ethanol [periplasm]
   Genes: WP_038509741.1 or P6988_RS07450 or WP_040121705.1

67. Fructose 6-phosphate transport via diffusion (extracellular to periplasm)
   D-Fructose 6-phosphate [extracellular space] <=> D-Fructose 6-phosphate [periplasm]
   Genes: WP_038509741.1

68. Formaldehyde transport via diffusion (extracellular to periplasm)
   Formaldehyde [extracellular space] <=> Formaldehyde [periplasm]
   Genes: WP_038509741.1

69. Iron (II) transport via diffusion (extracellular to periplasm)
   Fe2+ [extracellular space] <=> Fe2+ [periplasm]
   Genes: WP_038509741.1 or P6988_RS07450 or WP_040121705.1

70. Iron (III) transport via diffusion (extracellular to periplasm)
   Fe3+ [extracellular space] <=> Fe3+ [periplasm]
   Genes: WP_038509741.1 or P6988_RS07450 or WP_040121705.1

71. Formamide transport via diffusion extracellular to periplasm
   Formamide [extracellular space] <=> Formamide [periplasm]
   Genes: WP_038509741.1 or WP_038510546.1

72. Formate transport via diffusion (extracellular to periplasm)
   Formate [extracellular space] <=> Formate [periplasm]
   Genes: WP_038509741.1 or P6988_RS07450 or WP_040121705.1

73. D-fructose transport via diffusion (extracellular to periplasm)
   D-Fructose [extracellular space] <=> D-Fructose [periplasm]
   Genes: WP_038509741.1

74. Fumarate transport via diffusion (extracellular to periplasm)
   Fumarate [extracellular space] <=> Fumarate [periplasm]
   Genes: WP_038509741.1

75. Fusidic acid transport via diffusion (extracellular to periplasm)
   Fusidic acid [extracellular space] <=> Fusidic acid [periplasm]
   Genes: WP_038509741.1

76. D-glucose 1-phosphate transport via diffusion
   D-Glucose 1-phosphate [extracellular space] <=> D-Glucose 1-phosphate [periplasm]
   Genes: WP_038509741.1

77. Glycero-3-phosphocholine transport via diffusion (extracellular to periplasm)
   Sn-Glycero-3-phosphocholine [extracellular space] <=> Sn-Glycero-3-phosphocholine [periplasm]
   Genes: WP_038509741.1

78. Glycero-3-phosphoethanolamine transport via diffusion (extracellular to periplasm)
   Sn-Glycero-3-phosphoethanolamine [extracellular space] <=> Sn-Glycero-3-phosphoethanolamine [periplasm]
   Genes: WP_038509741.1

79. Glycerophoglycerol transport via diffusion (extracellular to periplasm)
   Glycerophosphoglycerol [extracellular space] <=> Glycerophosphoglycerol [periplasm]
   Genes: WP_038509741.1

80. Glycero-3-phospho-1-inositol transport via diffusion (extracellular to periplasm)
   Sn-Glycero-3-phospho-1-inositol [extracellular space] <=> Sn-Glycero-3-phospho-1-inositol [periplasm]
   Genes: WP_038509741.1

81. Glycerophosphserine transport via diffusion (extracellular to periplasm)
   Glycerophosphoserine [extracellular space] <=> Glycerophosphoserine [periplasm]
   Genes: WP_038509741.1

82. Glucose 6-phosphate transport via diffusion (extracellular to periplasm)
   D-Glucose 6-phosphate [extracellular space] <=> D-Glucose 6-phosphate [periplasm]
   Genes: WP_038509741.1

83. D-galactose 1-phosphate transport via diffusion (extracellular to periplasm)
   Alpha-D-Galactose 1-phosphate [extracellular space] <=> Alpha-D-Galactose 1-phosphate [periplasm]
   Genes: WP_038509741.1

84. Beta D-galactose transport via diffusion (extracellular to periplasm)
   Beta D-Galactose [extracellular space] <=> Beta D-Galactose [periplasm]
   Genes: WP_038509741.1

85. D-galactose transport via diffusion (extracellular to periplasm)
   D-Galactose [extracellular space] <=> D-Galactose [periplasm]
   Genes: WP_038509741.1

86. Galactitol transport via diffusion (extracellular to periplasm)
   Galactitol [extracellular space] <=> Galactitol [periplasm]
   Genes: WP_038509741.1

87. D-galacturonate transport via diffusion (extracellular to periplasm)
   D-Galacturonate [extracellular space] <=> D-Galacturonate [periplasm]
   Genes: WP_038509741.1 or P6988_RS07450 or WP_040121705.1

88. D-glucosamine 6-phosphate transport via diffusion (extracellular to periplasm)
   D-Glucosamine 6-phosphate [extracellular space] <=> D-Glucosamine 6-phosphate [periplasm]
   Genes: WP_038509741.1

89. D-gluconate transport via diffusion (extracellular to periplasm)
   D-Gluconate [extracellular space] <=> D-Gluconate [periplasm]
   Genes: WP_038509741.1

90. D-glucarate transport via diffusion (extracellular to periplasm)
   D-Glucarate [extracellular space] <=> D-Glucarate [periplasm]
   Genes: WP_038509741.1

91. Glucose transport via diffusion (extracellular to periplasm)
   D-Glucose [extracellular space] <=> D-Glucose [periplasm]
   Genes: WP_006962570.1 or WP_038509741.1

92. D-glucuronate 1-phosphate transport via diffusion (extracellular to periplasm)
   D-Glucuronate 1-phosphate [extracellular space] <=> D-Glucuronate 1-phosphate [periplasm]
   Genes: WP_038509741.1

93. D-glucuronat transport via diffusion (extracellular to periplasm)
   D-Glucuronate [extracellular space] <=> D-Glucuronate [periplasm]
   Genes: WP_038509741.1 or P6988_RS07450 or WP_040121705.1

94. L-glutamine transport via diffusion (extracellular to periplasm)
   L-Glutamine [extracellular space] <=> L-Glutamine [periplasm]
   Genes: WP_038509741.1

95. L-glutamate transport via diffusion (extracellular to periplasm)
   L-Glutamate [extracellular space] <=> L-Glutamate [periplasm]
   Genes: WP_038509741.1

96. Glyceraldehyde transport via diffusion (extracellular to periplasm)
   D-Glyceraldehyde [extracellular space] <=> D-Glyceraldehyde [periplasm]
   Genes: WP_038509741.1

97. Glycine betaine transport via diffusion (extracellular to periplasm)
   Glycine betaine [extracellular space] <=> Glycine betaine [periplasm]
   Genes: WP_038509741.1

98. Glycerol-2-phosphate transport via diffusion (extracellular to periplasm)
   Glycerol 2-phosphate [extracellular space] <=> Glycerol 2-phosphate [periplasm]
   Genes: WP_038509741.1

99. Glycerol-3-phosphate transport via diffusion (extracellular to periplasm)
   Glycerol 3-phosphate [extracellular space] <=> Glycerol 3-phosphate [periplasm]
   Genes: WP_038509741.1

100. Glycolate transport via diffusion (extracellular to periplasm)
   Glycolate [extracellular space] <=> Glycolate [periplasm]
   Genes: WP_038509741.1

101. Glycerol transport via diffusion (extracellular to periplasm)
   Glycerol [extracellular space] <=> Glycerol [periplasm]
   Genes: WP_038509741.1 or P6988_RS07450 or WP_040121705.1

102. Glycine transport via diffusion (extracellular to periplasm)
   Glycine [extracellular space] <=> Glycine [periplasm]
   Genes: WP_038509741.1

103. GMP transport via diffusion (extracellular to periplasm)
   GMP [extracellular space] <=> GMP [periplasm]
   Genes: WP_038509741.1

104. Guanosine transport via diffusion (extracellular to periplasm)
   Guanosine [extracellular space] <=> Guanosine [periplasm]
   Genes: WP_038509741.1

105. Glutathione transport via diffusion (extracellular to periplasm)
   Reduced glutathione [extracellular space] <=> Reduced glutathione [periplasm]
   Genes: WP_038509741.1

106. Hydrogen peroxide transport via diffusion (external)
   Hydrogen peroxide [extracellular space] <=> Hydrogen peroxide [periplasm]
   Genes: WP_038509741.1

107. H2O transport via diffusion (extracellular to periplasm)
   H2O [extracellular space] <=> H2O [periplasm]
   Genes: WP_006962354.1 or pal or WP_038509741.1 or WP_038510084.1 or P6988_RS07450 or WP_040121705.1 (can also be spontaneous)

108. H2s transport via diffusion (extracellular to periplasm)
   Hydrogen sulfide [extracellular space] <=> Hydrogen sulfide [periplasm]
   Genes: WP_038509741.1

109. Hydrogen transport via diffusion (extracellular to periplasm)
   H2 [extracellular space] <=> H2 [periplasm]
   Genes: WP_038509741.1 or P6988_RS07450 or WP_040121705.1

110. Mercury (Hg+2) transport via diffusion (extracellular to periplasm)
   Hg2+ [extracellular space] <=> Hg2+ [periplasm]
   Genes: WP_038509741.1

111. L-histidine transport via diffusion (extracellular to periplasm)
   L-Histidine [extracellular space] <=> L-Histidine [periplasm]
   Genes: WP_038509741.1

112. L-homoserine transport via diffusion (extracellular to periplasm)
   L-Homoserine [extracellular space] <=> L-Homoserine [periplasm]
   Genes: WP_038509741.1

113. 3-(3-hydroxyphenyl)propionate transport via diffusion (extracellular to periplasm)
   3-(3-hydroxy-phenyl)propionate [extracellular space] <=> 3-(3-hydroxy-phenyl)propionate [periplasm]
   Genes: WP_038509741.1

114. Proton transport via diffusion (extracellular to periplasm)
   H+ [extracellular space] <=> H+ [periplasm]
   Genes: WP_038509741.1 or P6988_RS07450 or WP_040121705.1

115. Hexanoate transport via diffusion (extracellular to periplasm)
   Hexanoate (n-C6:0) [extracellular space] <=> Hexanoate (n-C6:0) [periplasm]
   Genes: WP_038509741.1

116. Hypoxanthine transport via diffusion (extracellular to periplasm)
   Hypoxanthine [extracellular space] <=> Hypoxanthine [periplasm]
   Genes: WP_038509741.1 or P6988_RS07450 or WP_040121705.1

117. L-isoleucine transport via diffusion (extracellular to periplasm)
   L-Isoleucine [extracellular space] <=> L-Isoleucine [periplasm]
   Genes: WP_038509741.1 or P6988_RS07450 or WP_040121705.1

118. IMP transport via diffusion (extracellular to periplasm)
   IMP [extracellular space] <=> IMP [periplasm]
   Genes: WP_038509741.1

119. Indole transport via diffusion (extracellular to periplasm)
   Indole [extracellular space] <=> Indole [periplasm]
   Genes: WP_038509741.1

120. Inositol transport via diffusion (extracellular to periplasm)
   Myo-Inositol [extracellular space] <=> Myo-Inositol [periplasm]
   Genes: WP_038509741.1

121. Potassium transport via diffusion (extracellular to periplasm)
   Potassium [extracellular space] <=> Potassium [periplasm]
   Genes: WP_038509741.1 or P6988_RS07450 or WP_040121705.1

122. L-alanyl-D-glutamate transport via diffusion (extracellular to periplasm)
   L-alanine-D-glutamate [extracellular space] <=> L-alanine-D-glutamate [periplasm]
   Genes: WP_038509741.1

123. L-alanyl-L-glutamate transport via diffusion (extracellular to periplasm)
   L-alanine-L-glutamate [extracellular space] <=> L-alanine-L-glutamate [periplasm]
   Genes: WP_038509741.1

124. Lactose transport via diffusion (extracellular to periplasm)
   Lactose [extracellular space] <=> Lactose [periplasm]
   Genes: WP_038509741.1

125. L-leucine transport via diffusion (extracellular to periplasm)
   L-Leucine [extracellular space] <=> L-Leucine [periplasm]
   Genes: WP_038509741.1 or P6988_RS07450 or WP_040121705.1

126. L-lactate transport via diffusion (extracellular to periplasm)
   L-Lactate [extracellular space] <=> L-Lactate [periplasm]
   Genes: WP_038509741.1

127. L-lysine transport via diffusion (extracellular to periplasm)
   L-Lysine [extracellular space] <=> L-Lysine [periplasm]
   Genes: WP_038509741.1 or P6988_RS07450 or WP_040121705.1

128. Malate transport via diffusion (extracellular to periplasm)
   L-Malate [extracellular space] <=> L-Malate [periplasm]
   Genes: WP_038509741.1

129. Mannose 6-phosphate transport via diffusion (extracellular to periplasm)
   D-Mannose 6-phosphate [extracellular space] <=> D-Mannose 6-phosphate [periplasm]
   Genes: WP_038509741.1

130. 2-O-alpha-mannosyl-D-glycerate transport via diffusion (extracellular to periplasm)
   2(alpha-D-Mannosyl)-D-glycerate [extracellular space] <=> 2(alpha-D-Mannosyl)-D-glycerate [periplasm]
   Genes: WP_038509741.1

131. Melibiose transport via diffusion (extracellular to periplasm)
   Melibiose [extracellular space] <=> Melibiose [periplasm]
   Genes: WP_038509741.1

132. Methanol transport via diffusion (extracellular to periplasm)
   Methanol [extracellular space] <=> Methanol [periplasm]
   Genes: WP_038509741.1 or P6988_RS07450 or WP_040121705.1

133. L-methionine transport via diffusion (extracellular to periplasm)
   L-Methionine [extracellular space] <=> L-Methionine [periplasm]
   Genes: WP_038509741.1

134. Magnesium (Mg+2) transport via diffusion (extracellular to periplasm)
   Magnesium [extracellular space] <=> Magnesium [periplasm]
   Genes: WP_038509741.1 or P6988_RS07450 or WP_040121705.1

135. Minocycline transport via diffusion (extracellular to periplasm)
   Minocycline [extracellular space] <=> Minocycline [periplasm]
   Genes: WP_038509741.1

136. Mannitol transport via diffusion (extracellular to periplasm)
   D-Mannitol [extracellular space] <=> D-Mannitol [periplasm]
   Genes: WP_038509741.1

137. Manganese (Mn+2) transport via diffusion (extracellular to periplasm)
   Mn2+ [extracellular space] <=> Mn2+ [periplasm]
   Genes: WP_038509741.1 or P6988_RS07450 or WP_040121705.1

138. Molybdate transport via diffusion (extracellular to periplasm)
   Molybdate [extracellular space] <=> Molybdate [periplasm]
   Genes: WP_038509741.1 or P6988_RS07450 or WP_040121705.1

139. Methanesulfonate transport via diffusion (extracellular to periplasm)
   Methanesulfonate [extracellular space] <=> Methanesulfonate [periplasm]
   Genes: WP_038509741.1 or P6988_RS07450 or WP_040121705.1

140. Nitrious oxide transport via diffusion (extracellular to periplasm)
   Nitrous oxide [extracellular space] <=> Nitrous oxide [periplasm]
   Genes: WP_038509741.1

141. Nicotinic acid transport via diffusion (extracellular to periplasm)
   Nicotinate [extracellular space] <=> Nicotinate [periplasm]
   Genes: WP_038509741.1

142. Sodium transport via diffusion (extracellular to periplasm)
   Sodium [extracellular space] <=> Sodium [periplasm]
   Genes: WP_038509741.1 or P6988_RS07450 or WP_040121705.1

143. Ammonia transport via diffusion (extracellular to periplasm)
   Ammonium [extracellular space] <=> Ammonium [periplasm]
   Genes: WP_038509741.1 or P6988_RS07450 or WP_040121705.1 (can also be spontaneous)

144. Nickel transport via diffusion (extracellular to periplasm)
   Nickel [extracellular space] <=> Nickel [periplasm]
   Genes: WP_038509741.1 or P6988_RS07450 or WP_040121705.1

145. NMN transport via diffusion (extracellular to periplasm)
   NMN [extracellular space] <=> NMN [periplasm]
   Genes: WP_038509741.1

146. Nitrite transport via diffusion (extracellular to periplasm)
   Nitrite [extracellular space] <=> Nitrite [periplasm]
   Genes: WP_038509741.1 or P6988_RS07450 or WP_040121705.1

147. Nitrate transport via diffusion (extracellular to periplasm)
   Nitrate [extracellular space] <=> Nitrate [periplasm]
   Genes: WP_038509741.1 or P6988_RS07450 or WP_040121705.1

148. Nitric oxide transport via diffusion (extracellular to periplasm)
   Nitric oxide [extracellular space] <=> Nitric oxide [periplasm]
   Genes: WP_038509741.1

149. Oxygen transport via diffusion (extracellular to periplasm)
   O2 [extracellular space] <=> O2 [periplasm]
   Genes: WP_038509741.1

150. Octanoate transport via diffusion (extracellular to periplasm)
   Octanoate (n-C8:0) [extracellular space] <=> Octanoate (n-C8:0) [periplasm]
   Genes: WP_038509741.1

151. Ornithine transport via diffusion (extracellular to periplasm)
   Ornithine [extracellular space] <=> Ornithine [periplasm]
   Genes: WP_038509741.1

152. Phenethylacetaldehyde transport via diffusion (extracellular to periplasm)
   Phenylacetaldehyde [extracellular space] <=> Phenylacetaldehyde [periplasm]
   Genes: WP_038509741.1

153. L-phenylalanine transport via diffusion (extracellular to periplasm)
   L-Phenylalanine [extracellular space] <=> L-Phenylalanine [periplasm]
   Genes: WP_038509741.1

154. Phosphate transport via diffusion (extracellular to periplasm)
   Phosphate [extracellular space] <=> Phosphate [periplasm]
   Genes: WP_038509741.1 or P6988_RS07450 or WP_040121705.1

155. Propanal transport via diffusion (extracellular to periplasm)
   Propanal [extracellular space] <=> Propanal [periplasm]
   Genes: WP_038509741.1

156. Propionate transport via diffusion
   Propionate (n-C3:0) [extracellular space] <=> Propionate (n-C3:0) [periplasm]
   Genes: WP_038509741.1 or P6988_RS07450 or WP_040121705.1

157. 3-phenylpropionate transport via diffusion (extracellular to periplasm)
   Phenylpropanoate [extracellular space] <=> Phenylpropanoate [periplasm]
   Genes: WP_038509741.1

158. L-Prolinylglycine transport via diffusion (extracellular to periplasm)
   L-Prolinylglycine [extracellular space] <=> L-Prolinylglycine [periplasm]
   Genes: WP_038509741.1

159. L-proline transport via diffusion (extracellular to periplasm)
   L-Proline [extracellular space] <=> L-Proline [periplasm]
   Genes: WP_038509741.1

160. Putrescine transport via diffusion (extracellular to periplasm)
   Putrescine [extracellular space] <=> Putrescine [periplasm]
   Genes: WP_038509741.1

161. Pyridoxine transport via diffusion (extracellular)
   Pyridoxine [extracellular space] <=> Pyridoxine [periplasm]
   Genes: WP_038509741.1

162. Pyruvate transport via diffusion (extracellular to periplasm)
   Pyruvate [extracellular space] <=> Pyruvate [periplasm]
   Genes: WP_038509741.1 or P6988_RS07450 or WP_040121705.1

163. Quinate transport via diffusion (extracellular to periplasm)
   Quinate [extracellular space] <=> Quinate [periplasm]
   Genes: WP_038509741.1

164. Ribose transport via diffusion (extracellular to periplasm)
   D-Ribose [extracellular space] <=> D-Ribose [periplasm]
   Genes: WP_038509741.1

165. D-sorbitol transport via diffusion (extracellular to periplasm)
   D-Sorbitol [extracellular space] <=> D-Sorbitol [periplasm]
   Genes: WP_038509741.1

166. L-serine transport via diffusion (extracellular to periplasm)
   L-Serine [extracellular space] <=> L-Serine [periplasm]
   Genes: WP_038509741.1

167. Sulfite transport via diffusion (extracellular to periplasm)
   Sulfite [extracellular space] <=> Sulfite [periplasm]
   Genes: WP_038509741.1 or P6988_RS07450 or WP_040121705.1

168. Sulfate transport via diffusion (extracellular to periplasm)
   Sulfate [extracellular space] <=> Sulfate [periplasm]
   Genes: WP_038509741.1 or P6988_RS07450 or WP_040121705.1

169. Spermidine transport via diffusion (extracellular to periplasm)
   Spermidine [extracellular space] <=> Spermidine [periplasm]
   Genes: WP_038509741.1

170. Succinate transport via diffusion (extracellular to periplasm)
   Succinate [extracellular space] <=> Succinate [periplasm]
   Genes: WP_038509741.1

171. Sucrose transport transport via diffusion (extracellular to periplasm)
   Sucrose [extracellular space] <=> Sucrose [periplasm]
   Genes: WP_038509741.1 or WP_052131679.1

172. Sucrose transport via permease
   Sucrose [periplasm] => Sucrose [cytosol]
   Genes: P6988_RS24715

173. D-tartrate transport via diffusion (extracellular to periplasm)
   D-tartrate [extracellular space] <=> D-tartrate [periplasm]
   Genes: WP_038509741.1

174. Taurine transport via diffusion (extracellular to periplasm)
   Taurine [extracellular space] <=> Taurine [periplasm]
   Genes: WP_038509741.1 or P6988_RS07450 or WP_040121705.1

175. Tetrathionate transport via diffusion extracellular to periplasm
   Tetrathionate [extracellular space] <=> Tetrathionate [periplasm]
   Genes: WP_038509741.1 or WP_038510546.1

176. Thymidine transport via diffusion (extracellular to periplasm)
   Thymidine [extracellular space] <=> Thymidine [periplasm]
   Genes: WP_038509741.1

177. Thiamine transport via diffusion (extracellular to periplasm)
   Thiamin [extracellular space] <=> Thiamin [periplasm]
   Genes: WP_038509741.1

178. L-threonine transport via diffusion (extracellular to periplasm)
   L-Threonine [extracellular space] <=> L-Threonine [periplasm]
   Genes: WP_038509741.1

179. Trimethylamine N-oxide transport via diffusion (extracellular to periplasm)
   Trimethylamine N-oxide [extracellular space] <=> Trimethylamine N-oxide [periplasm]
   Genes: WP_038509741.1

180. Trimethylamine transport via diffusion (extracellular to periplasm)
   Trimethylamine [extracellular space] <=> Trimethylamine [periplasm]
   Genes: WP_038509741.1

181. Trehalose transport via diffusion (extracellular to periplasm)
   Trehalose [extracellular space] <=> Trehalose [periplasm]
   Genes: WP_038509741.1

182. L-tryptophan transport via diffusion (extracellular to periplasm)
   L-Tryptophan [extracellular space] <=> L-Tryptophan [periplasm]
   Genes: WP_038509741.1

183. Thiosulfate transport via diffusion (extracellular to periplasm)
   Thiosulfate [extracellular space] <=> Thiosulfate [periplasm]
   Genes: WP_038509741.1 or P6988_RS07450 or WP_040121705.1

184. Tetracycline transport via diffusion (extracellular to periplasm)
   Tetracycline [extracellular space] <=> Tetracycline [periplasm]
   Genes: WP_038509741.1

185. Tyramine transport via diffusion (extracellular to periplasm)
   Tyramine [extracellular space] <=> Tyramine [periplasm]
   Genes: WP_038509741.1

186. L-tyrosine transport via diffusion (extracellular to periplasm)
   L-Tyrosine [extracellular space] <=> L-Tyrosine [periplasm]
   Genes: WP_038509741.1

187. UDP-N-acetyl-D-glucosamine transport via diffusion (extracellular to periplasm)
   UDP-N-acetyl-D-glucosamine [extracellular space] <=> UDP-N-acetyl-D-glucosamine [periplasm]
   Genes: WP_038509741.1

188. UDP-N-acetyl-D-galactosamine transport via diffusion (extracellular to periplasm)
   UDP-N-acetyl-D-galactosamine [extracellular space] <=> UDP-N-acetyl-D-galactosamine [periplasm]
   Genes: WP_038509741.1

189. UDPgalactose transport via diffusion (extracellular to periplasm)
   UDPgalactose [extracellular space] <=> UDPgalactose [periplasm]
   Genes: WP_038509741.1

190. UDP-D-glucuronate transport via diffusion (extracellular to periplasm)
   UDP-D-glucuronate [extracellular space] <=> UDP-D-glucuronate [periplasm]
   Genes: WP_038509741.1

191. UDPglucose transport via diffusion (extracellular to periplasm)
   UDPglucose [extracellular space] <=> UDPglucose [periplasm]
   Genes: WP_038509741.1

192. UMP transport via diffusion (extracellular to periplasm)
   UMP [extracellular space] <=> UMP [periplasm]
   Genes: WP_038509741.1

193. Urea transport via diffusion (extracellular to periplasm)
   Urea [extracellular space] <=> Urea [periplasm]
   Genes: WP_038509741.1

194. L-valine transport via diffusion (extracellular to periplasm)
   L-Valine [extracellular space] <=> L-Valine [periplasm]
   Genes: WP_038509741.1 or P6988_RS07450 or WP_040121705.1

195. Xanthine transport via diffusion (extracellular to periplasm)
   Xanthine [extracellular space] <=> Xanthine [periplasm]
   Genes: WP_038509741.1

196. XMP transport via diffusion (extracellular to periplasm)
   Xanthosine 5'-phosphate [extracellular space] <=> Xanthosine 5'-phosphate [periplasm]
   Genes: WP_038509741.1

197. Xanthosine transport via diffusion (extracellular to periplasm)
   Xanthosine [extracellular space] <=> Xanthosine [periplasm]
   Genes: WP_038509741.1

198. D-xylose transport via diffusion (extracellular to periplasm)
   D-Xylose [extracellular space] <=> D-Xylose [periplasm]
   Genes: WP_038509741.1

199. Zinc (Zn+2) transport via diffusion (extracellular to periplasm)
   Zinc [extracellular space] <=> Zinc [periplasm]
   Genes: WP_038509741.1 or P6988_RS07450 or WP_040121705.1

Genes: WP_038509741.1, WP_006962647.1, WP_038510546.1, P6988_RS07450, WP_040121705.1, WP_006962570.1, WP_006962354.1, pal, WP_038510084.1, WP_052131679.1, P6988_RS24715